# Solute transport > carrier-mediated transport > BART superfamily > AEC family > auxin transporter (PILS)

Organism: Citrus clementina
Source: MapMan bin assignment (PLAZA 5.0)

Genes assigned to this bin (12):
Ciclev10003371m.g, Ciclev10013526m.g, Ciclev10024499m.g, LOC18036506, LOC18039929, LOC18040054, LOC18041054, LOC18041942, LOC18045266, LOC18045853, LOC18053574, LOC18053902

Identifier: 24.2.5.2.2
Parent bin: Solute transport > carrier-mediated transport > BART superfamily > AEC family
